Protein translocation > chloroplast > inner envelope TIC translocation system > AAA-ATPase motor complex > malate dehydrogenase component
Triticum dicoccoides, MapMan bin assignment (PLAZA 5.0)

Identifier: 23.1.3.4.3
Parent bin: Protein translocation > chloroplast > inner envelope TIC translocation system > AAA-ATPase motor complex

Genes assigned to this bin (4):
- LOC119328995 (malate dehydrogenase, chloroplastic-like)
- TRIDC1AG051310
- LOC119336902 (malate dehydrogenase, chloroplastic-like)
- LOC119349120 (malate dehydrogenase, chloroplastic-like)
